NAD(+) biosynthesis in Leucobacter luti

Class: Cofactor biosynthesis. Proteins placed by automatic annotation (unreviewed entries).

Sub-pathway: iminoaspartate from L-aspartate (oxidase route)
Step 1 of 1: L-aspartate oxidase (EC 1.4.3.16). Genes: EV139_0334 (A0A4Q7U7V8), EDF62_2295 (A0A4R6RZE5)
  L-aspartate + O2 = iminosuccinate + H2O2 [RHEA:25876]

Sub-pathway: nicotinate D-ribonucleotide from nicotinate
Step 1 of 1: nicotinate phosphoribosyltransferase (EC 6.3.4.21). Genes: EV139_2076 (A0A4Q7TUP7), EDF62_2013 (A0A4V3CXS6)
  5-phospho-alpha-D-ribose 1-diphosphate + nicotinate + ATP + H2O = nicotinate beta-D-ribonucleotide + ADP + phosphate + diphosphate [RHEA:36163]

Sub-pathway: quinolinate from L-kynurenine
Step 2 of 3: kynureninase (EC 3.7.1.3). Genes: EV139_2230 (A0A4Q7TV40), EDF62_2802 (A0A4R6RTY8)
  L-kynurenine + H2O = anthranilate + L-alanine + H(+) [RHEA:16813]
  3-hydroxy-L-kynurenine + H2O = 3-hydroxyanthranilate + L-alanine + H(+) [RHEA:25143]

Sub-pathway: quinolinate from iminoaspartate
Step 1 of 1: quinolinate synthase (EC 2.5.1.72). Genes: nadA (EV139_0333, A0A4Q7U6A0), nadA (EDF62_2296, A0A4R6RYK9)
  iminosuccinate + dihydroxyacetone phosphate = quinolinate + phosphate + 2 H2O + H(+) [RHEA:25888]

Sub-pathway: nicotinate D-ribonucleotide from quinolinate
Step 1 of 1: nicotinate-nucleotide diphosphorylase (carboxylating) (EC 2.4.2.19). Genes: EDF62_2294 (A0A4R6RZ97), EV139_0335 (A0A4V6MDM7)
  nicotinate beta-D-ribonucleotide + CO2 + diphosphate = quinolinate + 5-phospho-alpha-D-ribose 1-diphosphate + 2 H(+) [RHEA:12733]

Sub-pathway: deamido-NAD(+) from nicotinate D-ribonucleotide
Step 1 of 1: nicotinate-nucleotide adenylyltransferase (EC 2.7.7.18). Genes: nadD (EV139_2859, A0A4Q7TNJ6), nadD (EDF62_1846, A0A4R6S1V2)
  nicotinate beta-D-ribonucleotide + ATP + H(+) = deamido-NAD(+) + diphosphate [RHEA:22860]

Sub-pathway: NAD(+) from deamido-NAD(+) (ammonia route)
Step 1 of 1: NAD(+) synthase (EC 6.3.1.5). Genes: nadE (EV139_2911, A0A4Q7TNQ1), nadE (EDF62_1896, A0A4R6S0E6)
  deamido-NAD(+) + NH4(+) + ATP = AMP + diphosphate + NAD(+) + H(+) [RHEA:21188]
